UDP-N-acetyl-alpha-D-glucosamine biosynthesis in Nocardioides currus

Class: Nucleotide-sugar biosynthesis. Proteins placed by automatic annotation (unreviewed entries).

Sub-pathway: UDP-N-acetyl-alpha-D-glucosamine from N-acetyl-alpha-D-glucosamine 1-phosphate
Step 1 of 1: UDP-N-acetylglucosamine diphosphorylase (EC 2.7.7.23); glucosamine-1-phosphate N-acetyltransferase (EC 2.3.1.157). Genes: glmU (C7S10_01025, A0A2R7Z165)
  N-acetyl-alpha-D-glucosamine 1-phosphate + UTP + H(+) = UDP-N-acetyl-alpha-D-glucosamine + diphosphate [RHEA:13509]
  alpha-D-glucosamine 1-phosphate + acetyl-CoA = N-acetyl-alpha-D-glucosamine 1-phosphate + CoA + H(+) [RHEA:13725]
